MapMan bin: Amino acid metabolism > biosynthesis > shikimate family > tryptophan > indole-3-glycerol phosphate synthase
Species: Brassica rapa
Database: MapMan bin assignment (PLAZA 5.0)
Identifier: 4.1.5.3.4
Parent bin: Amino acid metabolism > biosynthesis > shikimate family > tryptophan

Genes assigned to this bin (2):
- BraA03t13559Z
- BraA06t26847Z
